Cofactor and Prosthetic Group Biosynthesis in Xanthomonas campestris pv campestris str ATCC 33913
Subsystem of EMBL GEMs Xanthomonas campestris pv campestris str ATCC 33913, a genome-scale metabolic model of Xanthomonas campestris pv campestris str ATCC 33913. It holds 144 reactions and 122 genes.
The model file names no subsystems; reactions are grouped by the subsystem or pathway that their identifiers have in BiGG, VMH, KEGG or MetaCyc, so a group may be only a fragment of its pathway.

reaction | equation | compartment | EC | gene rule | PMID
ADCL: 4-aminobenzoate synthase | 4-amino-4-deoxychorismate -> 4-Aminobenzoate + H+ + Pyruvate | cytosol | 4.1.3.38 | NP_636398.1 or NP_636572.1 | -
DHPS2: Dihydropteroate synthase | 4-Aminobenzoate + 6-hydroxymethyl-dihydropterin pyrophosphate -> Dihydropteroate + Diphosphate | cytosol | 2.5.1.15 | NP_637084.1 | -
DHFS: Dihydrofolate synthase | ATP + Dihydropteroate + L-Glutamate -> ADP + 7,8-Dihydrofolate + H+ + Phosphate | cytosol | 6.3.2.17 | NP_636336.1 | -
DHFR: Dihydrofolate reductase | 7,8-Dihydrofolate + H+ + NADPH <-> NADP+ + 5,6,7,8-Tetrahydrofolate | cytosol | 1.5.1.3 | NP_636179.1 | -
DXPS: 1-deoxy-D-xylulose 5-phosphate synthase | Glyceraldehyde 3-phosphate + H+ + Pyruvate -> CO2 + 1-deoxy-D-xylulose 5-phosphate | cytosol | 2.2.1.7 | NP_637787.2 | -
DXPRIi: 1-deoxy-D-xylulose reductoisomerase | 1-deoxy-D-xylulose 5-phosphate + H+ + NADPH -> 2-C-methyl-D-erythritol 4-phosphate + NADP+ | cytosol | 1.1.1.267 | NP_636741.1 | -
MEPCT: 2-C-methyl-D-erythritol 4-phosphate cytidylyltransferase | 2-C-methyl-D-erythritol 4-phosphate + CTP + H+ -> 4-(cytidine 5'-diphospho)-2-C-methyl-D-erythritol + Diphosphate | cytosol | 2.7.7.60 | NP_637072.1 | -
CDPMEK: 4-(cytidine 5'-diphospho)-2-C-methyl-D-erythritol kinase | 4-(cytidine 5'-diphospho)-2-C-methyl-D-erythritol + ATP -> 2-phospho-4-(cytidine 5'-diphospho)-2-C-methyl-D-erythritol + ADP + H+ | cytosol | 2.7.1.148 | NP_636262.1 | -
MECDPS: 2-C-methyl-D-erythritol 2,4-cyclodiphosphate synthase | 2-phospho-4-(cytidine 5'-diphospho)-2-C-methyl-D-erythritol -> 2-C-methyl-D-erythritol 2,4-cyclodiphosphate + CMP | cytosol | 4.6.1.12 | NP_637073.1 | -
MECDPDH2: 2C-methyl-D-erythritol 2,4 cyclodiphosphate dehydratase | 2-C-methyl-D-erythritol 2,4-cyclodiphosphate + NADH -> 1-hydroxy-2-methyl-2-(E)-butenyl 4-diphosphate + H2O + NAD+ | cytosol | - | NP_637147.1 or NP_637615.1 | -
DMPPS: 1-hydroxy-2-methyl-2-(E)-butenyl 4-diphosphate reductase (dmpp) | H+ + 1-hydroxy-2-methyl-2-(E)-butenyl 4-diphosphate + NADH -> Dimethylallyl diphosphate + H2O + NAD+ | cytosol | 1.17.1.2 | NP_636532.1 or NP_637550.1 | -
DMATT: Dimethylallyltranstransferase | Dimethylallyl diphosphate + Isopentenyl diphosphate -> Geranyl diphosphate + Diphosphate | cytosol | 2.5.1.1 | NP_637948.1 | -
GRTT: Geranyltranstransferase | Geranyl diphosphate + Isopentenyl diphosphate -> Farnesyl diphosphate + Diphosphate | cytosol | 2.5.1.10 | NP_637948.1 | -
HEMEOS: Heme O synthase | Farnesyl diphosphate + H2O + Protoheme -> Heme O + Diphosphate | cytosol | 2.5.1.- | NP_639169.1 | -
OCTDPS: Octaprenyl pyrophosphate synthase | Farnesyl diphosphate + 5 Isopentenyl diphosphate -> All-trans-Octaprenyl diphosphate + 5 Diphosphate | cytosol | 2.5.1.90 | NP_638084.1 | -
DHNAOT: 1,4-dihydroxy-2-naphthoate octaprenyltransferase | 1,4-Dihydroxy-2-naphthoate + All-trans-Octaprenyl diphosphate -> 2-Demethylmenaquinone 8 + CO2 + H+ + Diphosphate | cytosol | - | - | -
AMMQT8_2: S-adenosylmethione:2-demethylmenaquinone methyltransferase | 2-Demethylmenaquinone 8 + S-Adenosyl-L-methionine -> S-Adenosyl-L-homocysteine + H+ + Menaquinone 8 | cytosol | - | NP_637985.1 or NP_638833.2 | -
HBZOPT: Hydroxybenzoate octaprenyltransferase | 4-Hydroxybenzoate + All-trans-Octaprenyl diphosphate -> 3-Octaprenyl-4-hydroxybenzoate + Diphosphate | cytosol | 2.5.1.39 | NP_635785.1 | -
OPHBDC: Octaprenyl-hydroxybenzoate decarboxylase | 3-Octaprenyl-4-hydroxybenzoate + H+ -> 2-Octaprenylphenol + CO2 | cytosol | 4.1.1.98 | - | -
OPHHX: 2-Octaprenylphenol hydroxylase | 2-Octaprenylphenol + 0.5 O2 -> 2-Octaprenyl-6-hydroxyphenol | cytosol | - | NP_635619.1 | -
UDCPDPS: Undecaprenyl diphosphate synthase | Farnesyl diphosphate + 8 Isopentenyl diphosphate -> 8 Diphosphate + Undecaprenyl diphosphate | cytosol | 2.5.1, 2.5.1.31, 2.5.1. | NP_636743.1 | -
IPDPS: 1-hydroxy-2-methyl-2-(E)-butenyl 4-diphosphate reductase (ipdp) | H+ + 1-hydroxy-2-methyl-2-(E)-butenyl 4-diphosphate + NADH -> H2O + Isopentenyl diphosphate + NAD+ | cytosol | 1.17.1.2 | NP_636532.1 or NP_637550.1 | -
PDX5PS: Pyridoxine 5'-phosphate synthase | 1-deoxy-D-xylulose 5-phosphate + NAD+ + O-Phospho-4-hydroxy-L-threonine -> CO2 + H+ + 2 H2O + NADH + Pyridoxine 5'-phosphate + Phosphate | cytosol | - | NP_635407.1 and NP_636183.1 | -
PDX5POi: Pyridoxine 5'-phosphate oxidase | O2 + Pyridoxine 5'-phosphate -> Hydrogen peroxide + Pyridoxal 5'-phosphate | cytosol | 1.4.3.5 | NP_637656.1 or NP_638188.1 | -
ALATA_D2: D-alanine transaminase | D-Alanine + Pyridoxal 5'-phosphate -> Pyridoxamine 5'-phosphate + Pyruvate | cytosol | - | NP_636082.1 | -
HYPOE: Hypothetical enyme | H2O + Pyridoxamine 5'-phosphate -> Phosphate + Pyridoxamine | cytosol | 3.1.3.74 | - | -
PYDAMK: Pyridoxamine kinase | ATP + Pyridoxamine -> ADP + H+ + Pyridoxamine 5'-phosphate | cytosol | 2.7.1.35 | NP_636848.1 | -
PYAM5PO: Pyridoxamine 5'-phosphate oxidase | H2O + O2 + Pyridoxamine 5'-phosphate -> Hydrogen peroxide + Ammonium + Pyridoxal 5'-phosphate | cytosol | 1.4.3.5 | NP_637656.1 or NP_638188.1 | -
ALATA_L2: Alanine transaminase | L-Alanine + Pyridoxal 5'-phosphate -> Pyridoxamine 5'-phosphate + Pyruvate | cytosol | - | NP_636082.1 | -
THZPSN: Thiazole phosphate synthesis | ATP + L-Cysteine + 1-deoxy-D-xylulose 5-phosphate + L-Tyrosine -> 4-Methyl-5-(2-phosphoethyl)-thiazole + L-Alanine + AMP + CO2 + H+ + H2O + Diphosphate + 4-Hydroxy-benzyl alcohol | cytosol | - | NP_636091.1 or NP_638495.1 | -
TMPPP: Thiamine-phosphate diphosphorylase | 2-Methyl-4-amino-5-hydroxymethylpyrimidine diphosphate + 4-Methyl-5-(2-phosphoethyl)-thiazole + H+ -> Diphosphate + Thiamin monophosphate | cytosol | 2.5.1.3 | NP_637102.1 | -
TMPK: Thiamine-phosphate kinase | ATP + Thiamin monophosphate -> ADP + Thiamine diphosphate | cytosol | 2.7.4.16 | NP_636091.1 | -
TDP: Thiamin pyrophosphatase | H2O + Thiamine diphosphate -> H+ + Phosphate + Thiamin monophosphate | cytosol | 3.6.1.15 | NP_637330.1 | -
THMDP: Acidphosphatase | 2 H2O + Thiamine diphosphate -> H+ + 2 Phosphate + Thiamin | cytosol | 3.1.3.2 | - | -
THZPSN3: Thiazole phosphate synthesis | ATP + Dehydroglycine + 1-deoxy-D-xylulose 5-phosphate + H+ + IscS with bound sulfur + NADPH -> 4-Methyl-5-(2-phosphoethyl)-thiazole + AMP + CO2 + 2 H2O + IscS sulfur acceptor protein + NADP+ + Diphosphate | cytosol | - | - | -
ICYSDS: ISC Cysteine desulfuration | L-Cysteine + IscS sulfur acceptor protein -> L-Alanine + IscS with bound sulfur | cytosol | - | - | -
MOADSUx: MoaD sulfuration (nadh, assumed) | IscS with bound sulfur + MoaD Protein with bound AMP + NADH -> AMP + IscS sulfur acceptor protein + MoaD Protein with thiocarboxylate + NAD+ | cytosol | - | - | -
MPTS: Molybdopterin synthase | Cyclic pyranopterin monophosphate + Cu2+ + 2 MoaD Protein with thiocarboxylate -> 5 H+ + 2 MoaD Protein with carboxylate + Molybdopterin | cytosol | - | NP_636375.1 and NP_636376.1 | -
MPTSS: Molybdopterin synthase sulfurylase | ATP + H+ + MoaD Protein with carboxylate -> MoaD Protein with bound AMP + Diphosphate | cytosol | - | NP_636798.1 | -
MPTAT: Molybdopterin adenylyltransferase | ATP + H+ + Molybdopterin -> Adenylated molybdopterin + Diphosphate | cytosol | 2.7.7.75 | NP_636256.1 | -
BMOCOS: Bis-molybdenum cofactor synthase | Molybdenum cofactor + Adenylated molybdopterin -> AMP + Bis-molybdenum cofactor + Cu2+ | cytosol | - | NP_637353.1 or NP_637365.1 | -
BMOGDS1: Bis-molybdopterin guanine dinucleotide synthase (single GDP) | Bis-molybdenum cofactor + GTP + H+ -> Bis-molybdopterin mono-guanine dinucleotide + Diphosphate | cytosol | - | NP_637366.1 | -
BMOGDS2: Bis-molybdopterin guanine dinucleotide synthase | Bis-molybdopterin mono-guanine dinucleotide + GTP + H+ -> Bis-molybdopterin guanine dinucleotide + Diphosphate | cytosol | - | NP_637366.1 | -
MOCOS: Molybdenum cofactor synthase | 2 H+ + Molybdate + Adenylated molybdopterin -> AMP + Cu2+ + H2O + Molybdenum cofactor | cytosol | - | NP_637353.1 or NP_637365.1 | -
AMPMS: 4-amino-2-methyl-5-phosphomethylpyrimidine synthetase | 5-amino-1-(5-phospho-D-ribosyl)imidazole + H2O -> 4-Amino-2-methyl-5-phosphomethylpyrimidine + 2 Formate + 4 H+ | cytosol | - | NP_638665.1 | -
PMPK: Phosphomethylpyrimidine kinase | 4-Amino-2-methyl-5-phosphomethylpyrimidine + ATP -> 2-Methyl-4-amino-5-hydroxymethylpyrimidine diphosphate + ADP | cytosol | 2.7.4.7 | NP_637102.1 | -
2MAHMP: 2-Methyl-4-amino-5-hydroxymethylpyrimidine diphosphatase | 2-Methyl-4-amino-5-hydroxymethylpyrimidine diphosphate + H2O -> 4-Amino-2-methyl-5-phosphomethylpyrimidine + H+ + Phosphate | cytosol | - | NP_637330.1 | -
AMPMS2: 4-amino-2-methyl-5-phosphomethylpyrimidine synthetase | 5-amino-1-(5-phospho-D-ribosyl)imidazole + H2O + NAD+ -> 4-Amino-2-methyl-5-phosphomethylpyrimidine + 2 Formate + 3 H+ + NADH | cytosol | - | NP_638665.1 | -
ASP1DC: Aspartate 1-decarboxylase | L-Aspartate + H+ -> Beta-Alanine + CO2 | cytosol | 4.1.1.15 | NP_637136.1 | -
PANTS: Pantothenate synthase | Beta-Alanine + ATP + (R)-Pantoate -> AMP + H+ + (R)-Pantothenate + Diphosphate | cytosol | 6.3.2.1 | NP_637135.1 | -
PNTK: Pantothenate kinase | ATP + (R)-Pantothenate -> D-4'-Phosphopantothenate + ADP + H+ | cytosol | 2.7.1.33 | NP_639276.1 | -
PPNCL2: Phosphopantothenate-cysteine ligase | D-4'-Phosphopantothenate + CTP + L-Cysteine -> N-((R)-4-Phosphopantothenoyl)-L-cysteine + CMP + H+ + Diphosphate | cytosol | 6.3.2.5 | NP_639199.1 | -
PPCDC: Phosphopantothenoylcysteine decarboxylase | N-((R)-4-Phosphopantothenoyl)-L-cysteine + H+ -> CO2 + Pantetheine 4'-phosphate | cytosol | 4.1.1.36 | NP_639199.1 | -
PTPATi: Pantetheine-phosphate adenylyltransferase | ATP + H+ + Pantetheine 4'-phosphate -> Dephospho-CoA + Diphosphate | cytosol | 2.7.7.3 | NP_637745.1 | -
DPCOAK: Dephospho-CoA kinase | ATP + Dephospho-CoA -> ADP + CoA + H+ | cytosol | 2.7.1.24 | NP_638449.1 | -
ASPO3: L-aspartate oxidase | L-Aspartate + Ubiquinone-8 -> H+ + Iminoaspartate + Ubiquinol-8 | cytosol | - | - | -
QULNS: Quinolinate synthase | Dihydroxyacetone phosphate + Iminoaspartate -> 2 H2O + Phosphate + Quinolinate | cytosol | 2.5.1.72 | - | -
NNDPR: Nicotinate-nucleotide diphosphorylase (carboxylating) | 2 H+ + 5-Phospho-alpha-D-ribose 1-diphosphate + Quinolinate -> CO2 + Nicotinate D-ribonucleotide + Diphosphate | cytosol | 2.4.2.19 | NP_637855.1 | -
BTS2: Biotin synthase (ala-L producing) | L-Cysteine + Dethiobiotin -> L-Alanine + Biotin + 2 H+ | cytosol | - | NP_635783.1 | -
BTS3r: Biotin synthase | Dethiobiotin + 2 Sulfur <-> Biotin + Hydrogen sulfide | cytosol | 2.8.1.6 | - | -
BTS4: Biotin synthase | S-Adenosyl-L-methionine + Dethiobiotin + Sulfur -> Biotin + 5'-Deoxyadenosine + H+ + L-Methionine | cytosol | 2.8.1.6 | NP_635783.1 | -
5DOAN: 5'-deoxyadenosine nuclosidase | 5'-Deoxyadenosine + H2O -> 5'-deoxyribose + Adenine | cytosol | - | - | -
CPMPS: Cyclic pyranopterin monophosphate synthase | GTP + H2O -> Cyclic pyranopterin monophosphate + Diphosphate | cytosol | 4.1.99.18 | NP_636372.1 and NP_636374.1 | -
DB4PS: 3,4-Dihydroxy-2-butanone-4-phosphate synthase | D-Ribulose 5-phosphate -> 3,4-dihydroxy-2-butanone 4-phosphate + Formate + H+ | cytosol | 4.1.99.12 | NP_636088.1 or NP_639085.1 | -
RBFSa: Riboflavin synthase | 4-(1-D-Ribitylamino)-5-aminouracil + 3,4-dihydroxy-2-butanone 4-phosphate -> 6,7-Dimethyl-8-(1-D-ribityl)lumazine + 2 H2O + Phosphate | cytosol | 2.5.1.78 | NP_636089.1 | -
RBFSb: Riboflavin synthase | 2 6,7-Dimethyl-8-(1-D-ribityl)lumazine -> 4-(1-D-Ribitylamino)-5-aminouracil + Riboflavin | cytosol | 2.5.1.9 | NP_636087.1 or NP_636089.1 | -
RBFK: Riboflavin kinase | ATP + Riboflavin -> ADP + FMN + H+ | cytosol | 2.7.1.26 | NP_636529.1 or NP_638983.1 | -
FMNAT: FMN adenylyltransferase | ATP + FMN + H+ -> FAD + Diphosphate | cytosol | 2.7.7.2 | NP_636529.1 | -
FMNRx: FMN reductase | FMN + H+ + NADH -> Reduced FMN + NAD+ | cytosol | 1.5.1.42 | NP_635711.1 or NP_636689.1 or NP_636806.1 | -
E4PD: Erythrose 4-phosphate dehydrogenase | D-Erythrose 4-phosphate + H2O + NAD+ <-> 4-Phospho-D-erythronate + 2 H+ + NADH | cytosol | 1.2.1.72 | NP_638538.1 | -
PERD: Erythronate 4-phosphate (4per) dehydrogenase | 4-Phospho-D-erythronate + NAD+ <-> H+ + NADH + 2-Oxo-3-hydroxy-4-phosphobutanoate | cytosol | 1.1.1.290 | - | -
OHPBAT: O-Phospho-4-hydroxy-L-threonine:2-oxoglutarate aminotransferase | L-Glutamate + 2-Oxo-3-hydroxy-4-phosphobutanoate <-> 2-Oxoglutarate + O-Phospho-4-hydroxy-L-threonine | cytosol | 2.6.1.52 | NP_636960.1 | -
4HTHRS: 4-Hydroxy-L-threonine synthase | H2O + O-Phospho-4-hydroxy-L-threonine -> 4-Hydroxy-L-threonine + Phosphate | cytosol | 4.2.3.1 | NP_637168.2 | -
4HTHRK: 4-Hydroxy-L-threonine kinase | 4-Hydroxy-L-threonine + ATP -> ADP + H+ + O-Phospho-4-hydroxy-L-threonine | cytosol | 2.7.1 | - | -
GDPDPK: GDP diphosphokinase | ATP + GDP -> AMP + H+ + Guanosine 3',5'-bis(diphosphate) | cytosol | 2.7.6.5 | NP_638284.1 or NP_638593.1 | -
PPGPPDP: Guanosine-3',5'-bis(diphosphate) 3'-diphosphatase | H2O + Guanosine 3',5'-bis(diphosphate) -> GDP + Diphosphate | cytosol | 3.1.7.2 | NP_638593.1 | -
GLUCYS: Gamma-glutamylcysteine synthetase | ATP + L-Cysteine + L-Glutamate -> ADP + Gamma-L-Glutamyl-L-cysteine + H+ + Phosphate | cytosol | 6.3.2.2 | - | -
GTHS: Glutathione synthetase | ATP + Gamma-L-Glutamyl-L-cysteine + Glycine -> ADP + Reduced glutathione + H+ + Phosphate | cytosol | 6.3.2.3 | NP_638274.1 | -
FALGTHLs: Formaldehyde glutathione ligase (spontaneous) | Formaldehyde + Reduced glutathione <-> Hydroxymethylglutathione | cytosol | 4.4.1.22 | none (spontaneous) | -
FALDH2: Formaldehyde dehydrogenase | Hydroxymethylglutathione + NAD+ <-> S-Formylglutathione + H+ + NADH | cytosol | 1.1.1, 1.1.1.284 | NP_638735.1 | -
SFGTHi: S-Formylglutathione hydralase | S-Formylglutathione + H2O -> Formate + Reduced glutathione + H+ | cytosol | 3.1.2.12 | NP_638733.1 | -
GTHOr: Glutathione oxidoreductase | Oxidized glutathione + H+ + NADPH <-> 2 Reduced glutathione + NADP+ | cytosol | 1.8.1.7 | NP_637927.1 | -
GTHRDHpp: Glutathione hydralase (periplasmic) | Reduced glutathione + H2O -> Cys-Gly + L-Glutamate | periplasm | 3.4.19, 3.4.19.13 | NP_637742.1 | -
GTPCI: GTP cyclohydrolase I | GTP + H2O -> 2-Amino-4-hydroxy-6-(erythro-1,2,3-trihydroxypropyl)dihydropteridine triphosphate + Formate + H+ | cytosol | 3.5.4.16 | NP_639500.1 | -
DNTPPA: Dihydroneopterin triphosphate pyrophosphatase | 2-Amino-4-hydroxy-6-(erythro-1,2,3-trihydroxypropyl)dihydropteridine triphosphate + H2O -> Dihydroneopterin monophosphate + H+ + Diphosphate | cytosol | 3.6.1.67 | NP_635872.1 or NP_636127.1 or NP_638295.1 | -
DNMPPA: Dihydroneopterin monophosphate dephosphorylase | Dihydroneopterin monophosphate + H2O -> Dihydroneopterin + Phosphate | cytosol | 3.6.1.- | NP_635872.1 or NP_637945.1 or NP_638295.1 | -
DHNPA2r: Dihydroneopterin aldolase reversible | Dihydroneopterin <-> 6-hydroxymethyl dihydropterin + Glycolaldehyde | cytosol | 4.1.2.25 | NP_639160.1 | -
HPPK2: 6-hydroxymethyl-dihydropterin pyrophosphokinase | 6-hydroxymethyl dihydropterin + ATP -> 6-hydroxymethyl-dihydropterin pyrophosphate + AMP + H+ | cytosol | 2.7.6.3 | NP_637133.1 | -
GTPCII2: GTP cyclohydrolase II (25drapp) | GTP + 3 H2O -> 2,5-Diamino-6-(ribosylamino)-4-(3H)-pyrimidinone 5'-phosphate + Formate + 2 H+ + Diphosphate | cytosol | 3.5.4.25 | NP_639085.1 | -
DHPPDA2: Diaminohydroxyphosphoribosylaminopryrimidine deaminase (25drapp) | 2,5-Diamino-6-(ribosylamino)-4-(3H)-pyrimidinone 5'-phosphate + H+ + H2O -> 5-Amino-6-(5'-phosphoribosylamino)uracil + Ammonium | cytosol | 3.5.4.26 | NP_636085.1 | -
APRAUR: 5-amino-6-(5-phosphoribosylamino)uracil reductase | 5-Amino-6-(5'-phosphoribosylamino)uracil + H+ + NADPH -> 5-Amino-6-(5'-phosphoribitylamino)uracil + NADP+ | cytosol | 1.1.1.193 | NP_636085.1 | -
PMDPHT: Pyrimidine phosphatase | 5-Amino-6-(5'-phosphoribitylamino)uracil + H2O -> 4-(1-D-Ribitylamino)-5-aminouracil + Phosphate | cytosol | 3.1.3.- | NP_639125.1 | -
GTPDPK: GTP diphosphokinase | ATP + GTP -> AMP + Guanosine 3'-diphosphate 5'-triphosphate + H+ | cytosol | 2.7.6.5 | NP_638284.1 | -
GDPTPDP: Guanosine 3'-diphosphate 5'-triphosphate 3'-diphosphatase | Guanosine 3'-diphosphate 5'-triphosphate + H2O -> GTP + Diphosphate | cytosol | 3.1.7.2 | NP_638593.1 | -
GTPDPDP: Guanosine-5'-triphosphate,3'-diphosphate diphosphatase | Guanosine 3'-diphosphate 5'-triphosphate + H2O -> H+ + Phosphate + Guanosine 3',5'-bis(diphosphate) | cytosol | 3.6.1.40 | NP_636346.1 | -
HETZK: Hydroxyethylthiazole kinase | 4-Methyl-5-(2-hydroxyethyl)-thiazole + ATP -> 4-Methyl-5-(2-phosphoethyl)-thiazole + ADP + H+ | cytosol | 2.7.1.50 | - | -
HMPK1: Hydroxymethylpyrimidine kinase (ATP) | 4-Amino-5-hydroxymethyl-2-methylpyrimidine + ATP -> 4-Amino-2-methyl-5-phosphomethylpyrimidine + ADP + H+ | cytosol | 2.7.1.49 | NP_636848.1 or NP_637102.1 | -
ICHORS: Isochorismate synthase | Chorismate <-> Isochorismate | cytosol | 5.4.4.2 | - | -
ICHORT: Isochorismatase | H2O + Isochorismate -> 2,3-Dihydro-2,3-dihydroxybenzoate + Pyruvate | cytosol | 3.3.2.1 | - | -
DHBD: 2,3-dihydro-2,3-dihydroxybenzoate dehydrogenase | 2,3-Dihydro-2,3-dihydroxybenzoate + NAD+ <-> 2,3-Dihydroxybenzoate + H+ + NADH | cytosol | 1.3.1.28 | NP_635810.1 | -
DHBS: 2,3-dihydroxybenzoate adenylate synthase | 2,3-Dihydroxybenzoate + ATP + H+ -> (2,3-Dihydroxybenzoyl)adenylate + Diphosphate | cytosol | 2.7.7.58 | - | -
ENTCS_1: Enterochelin synthase | 3 (2,3-Dihydroxybenzoyl)adenylate + 3 L-seryl-AMP -> 6 AMP + Enterochelin + 6 H+ | cytosol | - | - | -
LIPOCT: Lipoyl(octanoyl) transferase | H+ + Octanoyl-ACP (n-C8:0ACP) -> Acyl carrier protein + Octanoate (protein bound) | cytosol | - | NP_638798.1 | -
LIPOS: Lipoate synthase | [4Fe-4S] iron-sulfur cluster + 2 S-Adenosyl-L-methionine + H+ + NAD+ + Octanoate (protein bound) -> [2Fe-2S] iron-sulfur cluster + 2 5'-Deoxyadenosine + 2 Fe2+ + Lipoate (protein bound) + 2 L-Methionine + NADH | cytosol | - | NP_638797.1 | -
BTS5: Biotin synthase | [2Fe-2S] iron-sulfur cluster + S-Adenosyl-L-methionine + Dethiobiotin -> [2Fe-1S] desulfurated iron-sulfur cluster + Biotin + 5'-Deoxyadenosine + H+ + L-Methionine | cytosol | - | NP_635783.1 | -
S2FE2SR: SUF [2Fe-2S] regeneration | [2Fe-1S] desulfurated iron-sulfur cluster + ATP + H2O + SufBCD scaffold complex + SufSE with bound sulfur -> ADP + 5 H+ + Phosphate + SufBCD with bound [2Fe-2S] cluster + SufSE sulfur acceptor complex | cytosol | - | (NP_635561.1 and NP_637607.1 and NP_638114.1 and NP_638115.1 and NP_638116.1) or (NP_637607.1 and NP_638114.1 and NP_638115.1 and NP_638116.1 and NP_638117.1) | -
S2FE2SS2: SUF [2Fe-2S] Synthesis II | ATP + FADH2 + 2 Fe2+ + H2O + SufBCD with bound [2Fe-2S] cluster + 2 SufSE with bound sulfur -> ADP + FAD + 7 H+ + Phosphate + SufBCD with two bound [2Fe-2S] clusters + 2 SufSE sulfur acceptor complex | cytosol | - | - | -
S4FE4SR: SUF [4Fe-4S] Reduction | FADH2 + 2 H+ + SufBCD with two bound [2Fe-2S] clusters -> FAD + SufBCD with bound [4Fe-4S] cluster | cytosol | - | NP_638114.1 and NP_638115.1 and NP_638116.1 | -
S4FE4ST: SUF [4Fe-4S] Transfer | 4 H+ + SufBCD with bound [4Fe-4S] cluster -> [4Fe-4S] iron-sulfur cluster + SufBCD scaffold complex | cytosol | - | NP_636933.1 and NP_638114.1 and NP_638115.1 and NP_638116.1 | -
SCYSDS: SUF Cysteine desulfuration | L-Cysteine + SufSE sulfur acceptor complex -> L-Alanine + SufSE with bound sulfur | cytosol | - | (NP_635561.1 and NP_637607.1) or (NP_637607.1 and NP_638117.1) | -
S2FE2ST: SUF [2Fe-2S] Transfer | 4 H+ + SufBCD with bound [2Fe-2S] cluster -> [2Fe-2S] iron-sulfur cluster + SufBCD scaffold complex | cytosol | - | NP_636933.1 and NP_638114.1 and NP_638115.1 and NP_638116.1 | -
FCLT: Ferrochelatase | Fe2+ + Protoporphyrin -> 2 H+ + Protoheme | cytosol | 4.99.1.1 | NP_639434.1 | -
SHCHF: Sirohydrochlorin ferrochelatase | Fe2+ + Sirohydrochlorin -> 3 H+ + Siroheme | cytosol | 4.99.1.4 | NP_636104.1 or NP_638527.1 | -
MOHMT: 3-methyl-2-oxobutanoate hydroxymethyltransferase | 3-Methyl-2-oxobutanoate + H2O + 5,10-Methylenetetrahydrofolate -> 2-Dehydropantoate + 5,6,7,8-Tetrahydrofolate | cytosol | 2.1.2.11 | NP_637134.1 | -
DPR: 2-dehydropantoate 2-reductase | 2-Dehydropantoate + H+ + NADPH -> NADP+ + (R)-Pantoate | cytosol | 1.1.1.169 | NP_638669.1 or NP_639319.1 | -
NADDP: NAD diphosphatase | H2O + NAD+ -> AMP + 2 H+ + NMN | cytosol | 3.6.1.9 | NP_635881.1 or NP_636941.1 | -
NMNAT: Nicotinamide-nucleotide adenylyltransferase | ATP + H+ + NMN -> NAD+ + Diphosphate | cytosol | 2.7.7.18 | NP_637964.1 or NP_638792.1 | -
NADK: NAD kinase | ATP + NAD+ -> ADP + H+ + NADP+ | cytosol | 2.7.1.23 | NP_636917.1 | -
NADN: NAD nucleosidase | H2O + NAD+ -> ADPribose + H+ + Nicotinamide | cytosol | 3.5.1.- | - | -
NNAM: Nicotinamidase | H2O + Nicotinamide -> Nicotinate + Ammonium | cytosol | 3.5.1.19 | NP_637717.1 or NP_639026.1 | -
NAMNPP: Nicotinic acid mononucleotide pyrophosphorylase | ATP + H2O + Nicotinate + 5-Phospho-alpha-D-ribose 1-diphosphate -> ADP + Nicotinate D-ribonucleotide + Phosphate + Diphosphate | cytosol | 6.3.4.21 | NP_636073.1 | -
NADS1: NAD synthase (nh3) | ATP + Deamino-NAD+ + Ammonium -> AMP + H+ + NAD+ + Diphosphate | cytosol | 6.3.1.5 | NP_638438.1 | -
NMNR: Nmn hydrolysis | H2O + NMN -> Phosphate + N Ribosylnicotinamide C11H15N2O5 | extracellular space | 3.1.3.5 | NP_635981.1 | -
PYDXK: Pyridoxal kinase | ATP + Pyridoxal -> ADP + H+ + Pyridoxal 5'-phosphate | cytosol | 2.7.1.35 | NP_636848.1 | -
PYDXNK: Pyridoxine kinase | ATP + Pyridoxine -> ADP + H+ + Pyridoxine 5'-phosphate | cytosol | 2.7.1.35 | NP_636848.1 | -
RNMK: Ribosylnicotinamide kinase | ATP + N Ribosylnicotinamide C11H15N2O5 -> ADP + H+ + NMN | cytosol | 2.7.1.22 | NP_635770.1 | -
SERASr: (L-seryl)adenylate synthase | ATP + H+ + L-Serine <-> Diphosphate + L-seryl-AMP | cytosol | - | NP_639207.1 | -
SUCBZS: O-succinylbenzoate-CoA synthase | 2-Succinyl-6-hydroxy-2,4-cyclohexadiene-1-carboxylate -> H2O + O-Succinylbenzoate | cytosol | 4.2.1.113 | - | -
SUCBZL: O-succinylbenzoate-CoA ligase | ATP + CoA + O-Succinylbenzoate -> AMP + Diphosphate + O-Succinylbenzoyl-CoA | cytosol | 6.2.1.26 | - | -
NPHS: Naphthoate synthase | O-Succinylbenzoyl-CoA -> CoA + 1,4-Dihydroxy-2-naphthoate | cytosol | 4.1.3.36 | NP_636140.1 | -
TYRL: Tyrosine lyase | S-Adenosyl-L-methionine + NADPH + L-Tyrosine -> P-Cresol + 5'-Deoxyadenosine + Dehydroglycine + H+ + L-Methionine + NADP+ | cytosol | 4.1.99.19 | NP_638496.1 | -
CPPPGO: Coproporphyrinogen oxidase (O2 required) | Coproporphyrinogen III + 2 H+ + O2 -> 2 CO2 + 2 H2O + Protoporphyrinogen IX | cytosol | 1.3.3.3 | NP_639358.1 | -
PPPGO: Protoporphyrinogen oxidase (aerobic) | 1.5 O2 + Protoporphyrinogen IX -> 3 H2O + Protoporphyrin | cytosol | 1.3.3.4 | NP_636226.1 or NP_636729.1 | -
CPPPGO2: Oxygen Independent coproporphyrinogen-III oxidase | 2 S-Adenosyl-L-methionine + Coproporphyrinogen III -> 2 CO2 + 2 5'-Deoxyadenosine + 2 L-Methionine + Protoporphyrinogen IX | cytosol | 1.3.99.22 | NP_637456.1 or NP_638600.1 | -
G1SAT: Glutamate-1-semialdehyde aminotransferase | L-Glutamate 1-semialdehyde <-> 5-Amino-4-oxopentanoate | cytosol | 5.4.3.8 | NP_638618.1 | -
PPBNGS: Porphobilinogen synthase | 2 5-Amino-4-oxopentanoate -> H+ + 2 H2O + Porphobilinogen | cytosol | 4.2.1.24 | NP_639295.1 | -
HMBS: Hydroxymethylbilane synthase | H2O + 4 Porphobilinogen -> Hydroxymethylbilane + 4 Ammonium | cytosol | 4.3.1.8 | NP_638857.1 | -
UPP3S: Uroporphyrinogen-III synthase | Hydroxymethylbilane -> H2O + Uroporphyrinogen III | cytosol | 4.2.1.75 | - | -
UPP3MT: Uroporphyrinogen methyltransferase | 2 S-Adenosyl-L-methionine + Uroporphyrinogen III -> 2 S-Adenosyl-L-homocysteine + Dihydrosirohydrochlorin + H+ | cytosol | 2.1.1.107 | NP_636104.1 or NP_637375.1 or NP_638527.1 | -
SHCHD2: Sirohydrochlorin dehydrogenase (NAD) | Dihydrosirohydrochlorin + NAD+ -> H+ + NADH + Sirohydrochlorin | cytosol | 1.3.1.76 | NP_636104.1 or NP_638527.1 | -
SHCHD3 | Dihydrosirohydrochlorin + NAD+ -> H+ + NADH + Sirohydrochlorin 2 | cytosol | - | NP_636104.1 | -
UPPDC1: Uroporphyrinogen decarboxylase (uroporphyrinogen III) | 4 H+ + Uroporphyrinogen III -> 4 CO2 + Coproporphyrinogen III | cytosol | 4.1.1.37 | NP_638192.1 | -
GLUTRR: Glutamyl-tRNA reductase | L-Glutamyl-tRNA(Glu) + H+ + NADPH -> L-Glutamate 1-semialdehyde + NADP+ + TRNA (Glu) | cytosol | 1.2.1.70 | NP_636259.1 | -
GLUTRS: Glutamyl-tRNA synthetase | ATP + L-Glutamate + TRNA (Glu) -> AMP + L-Glutamyl-tRNA(Glu) + Diphosphate | cytosol | 6.1.1.24 | NP_637648.1 or NP_638034.1 | -